One subsystem of 1796606.3 (emmamglass/ProbioticsAndWomensHealth), a genome-scale metabolic model of Cupriavidus nantongensis: 20 reactions and 61 genes.
The model file names no subsystems; reactions are grouped by the subsystem or pathway that their identifiers have in BiGG, VMH, KEGG or MetaCyc, so a group may be only a fragment of its pathway.
Identifiers like reh:H16_B1712 are KEGG genes, often of other species, which seem to stand in for this genome's matching genes.

1. Oxalyl-Coa Carboxy-Lyase (Formyl-Coa-Forming), EC 4.1.1.8
   Oxalyl-CoA + H+ => Formyl-CoA + CO2  (cytosol)
   Genes: reh:H16_B1712

2. (3R)-3-Hydroxybutanoyl-CoA hydro-lyase, EC 4.2.1.55
   (R)-3-Hydroxybutanoyl-CoA <=> H2O + Crotonyl-CoA  (cytosol)
   Genes: acid:CBP33_00370

3. Phosphoglycolate Phosphatase, Glyoxysomal, EC 3.1.3.18
   2-Phosphoglycolate + H2O => Phosphate + Glycolate  (cytosol)
   Genes: cti:RALTA_A2081 or sphm:G432_01500 or pcq:PcP3B5_06880 or cnc:CNE_1c32550 or bme:BMEII0327 or mhu:Mhun_2939

4. (S)-2-Hydroxy-Acid Oxidase, EC 1.1.3.15
   Glycolate + O2 => Glyoxalate + H2O2  (cytosol)
   Genes: cti:RALTA_A2572 or cthm:CFE_0994 or aprs:BI364_01680 or cpau:EHF44_13945 or dao:Desac_0637 or cti:RALTA_A2569 or salq:SYNTR_0823 or sted:SPTER_04230 or cti:RALTA_A2571 or cpau:EHF44_13950 or cbw:RR42_s1894

5. Glyoxylate Reductase (Nadp+), EC 1.1.1.26, 1.1.1.79
   NADP + Glycolate <=> NADPH + Glyoxalate + H+  (cytosol)
   Genes: cti:RALTA_A2089 or cti:RALTA_A0128

6. Glyoxylate Carboxy-Lyase (Dimerizing; Tartronate-Semialdehyde-Forming), EC 4.1.1.47
   2 Glyoxalate + H+ <=> Tartronate semialdehyde + CO2  (cytosol)
   Genes: cti:RALTA_A3052

7. Hydroxypyruvate Aldose-Ketose-Isomerase, EC 5.3.1.22
   Hydroxypyruvate <=> Tartronate semialdehyde  (cytosol)
   Genes: mpt:Mpe_A3533 or cti:RALTA_A3053

8. (R)-Glycerate:NADP+ oxidoreductase, EC 1.1.1.60
   NADP + Glycerate <=> NADPH + H+ + Tartronate semialdehyde  (cytosol)
   Genes: cti:RALTA_A3054 or cti:RALTA_A2478 or cti:RALTA_B0765

9. 2-Hydroxy-3-Oxopropionate Reductase, EC 1.1.1.60
   NAD + Glycerate <=> NADH + H+ + Tartronate semialdehyde  (cytosol)
   Genes: cti:RALTA_A3054 or cti:RALTA_A2478 or cti:RALTA_B0765

10. ICL, EC 4.1.3.1
   D-threo-Isocitric acid <=> Succinate + Glyoxalate  (cytosol)
   Genes: cti:RALTA_B0267 or cti:RALTA_A1766

11. 2-Keto-4-Hydroxyglutaric Aldolase, EC 4.1.3.16, 4.1.3.42
   4-Hydroxy-2-oxoglutarate <=> Pyruvate + Glyoxalate  (cytosol)
   Genes: cnc:CNE_2c11840

12. (R,R)-Tartrate Hydro-Lyase (Oxaloacetate-Forming), EC 4.2.1.32
   Tartrate => H2O + Oxaloacetate  (cytosol)
   Genes: rpj:N234_26050 or rpj:N234_26045

13. tartrate dehydrogenase, EC 1.1.1.93
   NAD + Tartrate <=> Oxaloglycolate + NADH + H+  (cytosol)
   Genes: rpj:N234_02300 or reu:Reut_B4115

14. meso-Tartaric acid:NAD+ oxidoreductase, EC 1.1.1.93
   meso-Tartrate + NAD <=> NADH + H+ + Oxaloglycolate  (cytosol)
   Genes: rpj:N234_02300 or reu:Reut_B4115

15. CAT, EC 1.11.1.21, 1.11.1.6
   2 H2O2 => 2 H2O + O2  (cytosol)
   Genes: rsa:RSal33209_0845 or cti:RALTA_B0345 or cti:RALTA_A2584

16. (R)-3-Hydroxybutanoyl-CoA:NADP+ oxidoreductase, EC 1.1.1.36
   (R)-3-Hydroxybutanoyl-CoA + NADP <=> NADPH + H+ + Acetoacetyl-CoA  (cytosol)
   Genes: cuh:BJN34_11080 or tmz:Tmz1t_1025 or cti:RALTA_A1352

17. (2S)-ethylmalonyl-CoA epimerase, EC 5.1.99.1
   Ethylmalonyl-CoA <=> (2R)-ethylmalonyl-CoA  (cytosol)
   Genes: asac:ATHSA_1120

18. Formyltetrahydrofolate Hydrolase, EC 3.5.1.10
   H2O + 10-Formyltetrahydrofolate <=> Formate + H+ + Tetrahydrofolate  (cytosol)
   Genes: cti:RALTA_A2008

19. Nad+ Oxidoreductase, EC 1.17.1.9, 1.2.1.2
   Formate + NAD => CO2 + NADH  (cytosol)
   Genes: cti:RALTA_A0601 or cti:RALTA_B1495 or cti:RALTA_A0598 or pgv:SL003B_2127 or cti:RALTA_A2416 or cti:RALTA_A2419 or cti:RALTA_A0599 or cti:RALTA_A2418 or cti:RALTA_A0597 or cti:RALTA_B1496

20. Aminomethyltransferase, EC 1.4.4.2, 1.8.1.4, 2.1.2.10
   NAD + Glycine + Tetrahydrofolate <=> NADH + CO2 + NH3 + 5-10-Methylenetetrahydrofolate  (cytosol)
   Genes: cti:RALTA_A1868 or pgm:PGRAT_22890 or cti:RALTA_A3074 or nmv:NITMOv2_0944 or cti:RALTA_A3076 or cti:RALTA_A3075 or pmob:HG718_07325 or cti:RALTA_A1297 or cti:RALTA_B0921

Subsystem: Glyoxylate and dicarboxylate metabolism